Organism: Schrenkiella parvula
Source: MapMan bin assignment (PLAZA 5.0)

Genes assigned to this bin (1):
- Sp7g15540

MapMan bin: Coenzyme metabolism > chlorophyll metabolism > chlorophyll biosynthesis > magnesium-chelatase complex > component CHLI
Identifier: 7.13.1.1.3
Parent bin: Coenzyme metabolism > chlorophyll metabolism > chlorophyll biosynthesis > magnesium-chelatase complex
